# Valine, leucine and isoleucine biosynthesis - Acidocella sp. MX-AZ03
KEGG pathway acim00290
Organism: Acidocella sp. MX-AZ03 (Prokaryotes > Bacteria > Alphaproteobacteria > Acidocella)
Projected from a reference pathway through KEGG orthologs, so not all of it need apply to this organism.
Class: Metabolism > Amino acid metabolism

## Valine/isoleucine biosynthesis, pyruvate => valine / 2-oxobutanoate => isoleucine (module M00019, complete in this genome)
1) Pyruvate => (S)-2-Acetolactate. (S)-2-Acetolactate + CO2 <=> 2 Pyruvate (R00226, EC 2.2.1.6). Catalysed by acetolactate synthase I/II/III large subunit: GT370_14640, GT370_16345; acetolactate synthase I/III small subunit: ilvN (GT370_16340).
2) (S)-2-Acetolactate <=> 3-Hydroxy-3-methyl-2-oxobutanoic acid (R05071, EC 1.1.1.86). Catalysed by ketol-acid reductoisomerase: ilvC (GT370_16540).
3) 3-Hydroxy-3-methyl-2-oxobutanoic acid <=> (R)-2,3-Dihydroxy-3-methylbutanoate. (R)-2,3-Dihydroxy-3-methylbutanoate + NADP+ <=> 3-Hydroxy-3-methyl-2-oxobutanoic acid + NADPH + H+ (R04440, EC 1.1.1.86). Catalysed by ketol-acid reductoisomerase: ilvC.
  Alternative to steps 2-3: (S)-2-Acetolactate => (R)-2,3-Dihydroxy-3-methylbutanoate. (R)-2,3-Dihydroxy-3-methylbutanoate + NADP+ <=> (S)-2-Acetolactate + NADPH + H+ (R04439, EC 1.1.1.86). Catalysed by ketol-acid reductoisomerase: ilvC.
4) (R)-2,3-Dihydroxy-3-methylbutanoate => 3-Methyl-2-oxobutanoic acid. (R)-2,3-Dihydroxy-3-methylbutanoate <=> 3-Methyl-2-oxobutanoic acid + H2O (R04441, EC 4.2.1.9). Catalysed by dihydroxy-acid dehydratase: ilvD (GT370_09515).
5) 3-Methyl-2-oxobutanoic acid => L-Valine. L-Valine + 2-Oxoglutarate <=> 3-Methyl-2-oxobutanoic acid + L-Glutamate (R01214, EC 2.6.1.42). Catalysed by branched-chain amino acid aminotransferase: GT370_14810.
6) New starting compound: 2-Oxobutanoate => (S)-2-Aceto-2-hydroxybutanoate. Pyruvate + 2-Oxobutanoate <=> (S)-2-Aceto-2-hydroxybutanoate + CO2 (R08648, EC 2.2.1.6). Catalysed by acetolactate synthase I/II/III large subunit: GT370_14640, GT370_16345; acetolactate synthase I/III small subunit: ilvN.
7) (S)-2-Aceto-2-hydroxybutanoate <=> (R)-3-Hydroxy-3-methyl-2-oxopentanoate (R05069, EC 1.1.1.86). Catalysed by ketol-acid reductoisomerase: ilvC.
8) (R)-3-Hydroxy-3-methyl-2-oxopentanoate <=> (R)-2,3-Dihydroxy-3-methylpentanoate. (R)-2,3-Dihydroxy-3-methylpentanoate + NADP+ <=> (R)-3-Hydroxy-3-methyl-2-oxopentanoate + NADPH + H+ (R05068, EC 1.1.1.86). Catalysed by ketol-acid reductoisomerase: ilvC.
9) (R)-2,3-Dihydroxy-3-methylpentanoate => (S)-3-Methyl-2-oxopentanoic acid. (R)-2,3-Dihydroxy-3-methylpentanoate <=> (S)-3-Methyl-2-oxopentanoic acid + H2O (R05070, EC 4.2.1.9). Catalysed by dihydroxy-acid dehydratase: ilvD.
10) (S)-3-Methyl-2-oxopentanoic acid => L-Isoleucine. L-Isoleucine + 2-Oxoglutarate <=> (S)-3-Methyl-2-oxopentanoic acid + L-Glutamate (R02199, EC 2.6.1.42). Catalysed by branched-chain amino acid aminotransferase: GT370_14810.

## Leucine biosynthesis, 2-oxoisovalerate => 2-oxoisocaproate (module M00432, partly present)
1) 3-Methyl-2-oxobutanoic acid + Acetyl-CoA => alpha-Isopropylmalate. alpha-Isopropylmalate + CoA <=> Acetyl-CoA + 3-Methyl-2-oxobutanoic acid + H2O (R01213, EC 2.3.3.13). Catalysed by 2-isopropylmalate synthase: GT370_00610.
2) alpha-Isopropylmalate <=> (2R,3S)-3-Isopropylmalate. alpha-Isopropylmalate <=> 2-Isopropylmaleate + H2O (R03968, EC 4.2.1.33). Catalysed by 3-isopropylmalate/(R)-2-methylmalate dehydratase large subunit: leuC (GT370_12245); 3-isopropylmalate/(R)-2-methylmalate dehydratase small subunit: leuD (GT370_12250). Then: (2R,3S)-3-Isopropylmalate <=> 2-Isopropylmaleate + H2O (R04001, EC 4.2.1.33). Catalysed by 3-isopropylmalate/(R)-2-methylmalate dehydratase large subunit: leuC; 3-isopropylmalate/(R)-2-methylmalate dehydratase small subunit: leuD.
3) (2R,3S)-3-Isopropylmalate => 4-Methyl-2-oxopentanoate. Reaction R04426 then R01652. No gene is listed for this step.

## Further reactions
  L-Threonine => 2-Oxobutanoate. L-Threonine <=> 2-Oxobutanoate + Ammonia (R00996, EC 4.3.1.19). Catalysed by threonine dehydratase: GT370_16715.
  (R)-2-Methylmalate => 2-Methylmaleate. (R)-2-Methylmalate <=> 2-Methylmaleate + H2O (R03896, EC 4.2.1.35). Catalysed by 3-isopropylmalate/(R)-2-methylmalate dehydratase large subunit: leuC; 3-isopropylmalate/(R)-2-methylmalate dehydratase small subunit: leuD.
  2-Methylmaleate => D-erythro-3-Methylmalate. 2-Methylmaleate + H2O <=> D-erythro-3-Methylmalate (R03898, EC 4.2.1.35). Catalysed by 3-isopropylmalate/(R)-2-methylmalate dehydratase large subunit: leuC; 3-isopropylmalate/(R)-2-methylmalate dehydratase small subunit: leuD.
  L-Leucine <=> 4-Methyl-2-oxopentanoate. L-Leucine + 2-Oxoglutarate <=> 4-Methyl-2-oxopentanoate + L-Glutamate (R01090, EC 2.6.1.42). Catalysed by branched-chain amino acid aminotransferase: GT370_14810.

## Modules complete in this genome
  Valine/isoleucine biosynthesis, pyruvate => valine / 2-oxobutanoate => isoleucine (M00019)
  Isoleucine biosynthesis, threonine => 2-oxobutanoate => isoleucine (M00570)
